L-lysine biosynthesis via DAP pathway in Solemya velesiana gill symbiont

Class: Amino-acid biosynthesis. Proteins placed by automatic annotation (unreviewed entries).

Sub-pathway: (S)-tetrahydrodipicolinate from L-aspartate
Step 1 of 4: aspartate kinase (EC 2.7.2.4). Genes: BOW51_09900 (A0A1T2KSQ6)
  L-aspartate + ATP = 4-phospho-L-aspartate + ADP [RHEA:23776]
Step 2 of 4: aspartate-semialdehyde dehydrogenase (EC 1.2.1.11). Genes: asd (BOW51_06310, A0A1T2KUQ9), asd (BOW51_06305, A0A1T2KUU9)
  L-aspartate 4-semialdehyde + phosphate + NADP(+) = 4-phospho-L-aspartate + NADPH + H(+) [RHEA:24284]
Step 3 of 4: 4-hydroxy-tetrahydrodipicolinate synthase (EC 4.3.3.7). Genes: dapA (BOW51_05955, A0A1T2KV48)
  L-aspartate 4-semialdehyde + pyruvate = (2S,4S)-4-hydroxy-2,3,4,5-tetrahydrodipicolinate + H2O + H(+) [RHEA:34171]
Step 4 of 4: 4-hydroxy-tetrahydrodipicolinate reductase (EC 1.17.1.8). Genes: dapB (BOW51_08170, A0A1T2KTQ9)
  (S)-2,3,4,5-tetrahydrodipicolinate + NAD(+) + H2O = (2S,4S)-4-hydroxy-2,3,4,5-tetrahydrodipicolinate + NADH + H(+) [RHEA:35323]
  (S)-2,3,4,5-tetrahydrodipicolinate + NADP(+) + H2O = (2S,4S)-4-hydroxy-2,3,4,5-tetrahydrodipicolinate + NADPH + H(+) [RHEA:35331]

Sub-pathway: LL-2,6-diaminopimelate from (S)-tetrahydrodipicolinate (succinylase route)
Step 1 of 3: 2,3,4,5-tetrahydropyridine-2,6-dicarboxylate N-succinyltransferase (EC 2.3.1.117). Genes: dapD (BOW51_03960, A0A1T2KW92)
  (S)-2,3,4,5-tetrahydrodipicolinate + succinyl-CoA + H2O = (S)-2-succinylamino-6-oxoheptanedioate + CoA [RHEA:17325]
Step 3 of 3: succinyl-diaminopimelate desuccinylase (EC 3.5.1.18). Genes: dapE (BOW51_11895, A0A1T2KPF2)
  N-succinyl-(2S,6S)-2,6-diaminopimelate + H2O = (2S,6S)-2,6-diaminopimelate + succinate [RHEA:22608]

Sub-pathway: DL-2,6-diaminopimelate from LL-2,6-diaminopimelate
Step 1 of 1: diaminopimelate epimerase (EC 5.1.1.7). Genes: dapF (BOW51_08880, A0A1T2KTB9)
  (2S,6S)-2,6-diaminopimelate = meso-2,6-diaminopimelate [RHEA:15393]

Sub-pathway: L-lysine from DL-2,6-diaminopimelate
Step 1 of 1: diaminopimelate decarboxylase (EC 4.1.1.20). Genes: lysA (BOW51_08875, A0A1T2KTC5)
  meso-2,6-diaminopimelate + H(+) = L-lysine + CO2 [RHEA:15101]
